Acylcarnitine (9E,12Z)-10-nitrooctadeca-9,12-dienoylcarnitine (SMP0123547, PW125003)

Organism: Homo sapiens
Category: Metabolite Pathway / Metabolic

Description:
(9E,12Z)-10-nitrooctadeca-9,12-dienoylcarnitine is an acylcarnitine. The general role of acylcarnitines is to transport acyl-groups, organic acids and fatty acids, from the cytoplasm into the mitochondria so that they can be broken down to produce energy. As part of this process, (9E,12Z)-10-nitrooctadeca-9,12-dienoic acid is first transported into the cell via the long-chain fatty acid transport protein 1 (FATP1). Once inside the cell it undergoes a reaction to form an acyl-CoA derivative called (9E,12Z)-10-nitrooctadeca-9,12-dienoyl-CoA. This reaction is facilitated by the long-chain fatty-acid CoA ligase 1 protein, which adds a CoA moiety to appropriate acyl groups. Many acyl-CoA groups will then further react with other zwitterionic compounds such as carnitine (to form acylcarnitines) and amino acids (to form acyl amides). The carnitine needed to form acylcarnitines inside the cell is transported into the cell by the organic cation/carnitine transporter 2. In forming an acylcarnitine derivative, (9E,12Z)-10-nitrooctadeca-9,12-dienoyl-CoA reacts with L-carnitine to form (9E,12Z)-10-nitrooctadeca-9,12-dienoylcarnitine. This reaction is catalyzed by carnitine O-palmitoyltransferase. This enzyme resides in the mitochondrial outer membrane. While this reaction takes place, the (9E,12Z)-10-nitrooctadeca-9,12-dienoylcarnitine is moved into the mitochondrial intermembrane space. Following the reaction, the newly synthesized acylcarnitine is transported into the mitochondrial matrix by a mitochondrial carnitine/acylcarnitine carrier protein found in the mitochondrial inner membrane. Once in the matrix, (9E,12Z)-10-nitrooctadeca-9,12-dienoylcarnitine can react with the carnitine O-palmitoyltransferase 2 enzyme found in the mitochondrial inner membrane to once again form (9E,12Z)-10-nitrooctadeca-9,12-dienoyl-CoA and L-carnitine. (9E,12Z)-10-nitrooctadeca-9,12-dienoyl-CoA then enters into the mitochondrial beta-oxidation pathway to form aceytl-CoA. Acetyl-CoA can go on to enter the TCA cycle, or it can react with L-carnitine to form L-acetylcarnitine in a reaction catalyzed by Carnitine O-acetyltransferase. This reaction can occur in both directions, and L-acetylcarnitine and CoA can react to form acetyl-CoA and L-carnitine in certain circumstances. Finally, acetyl-CoA in the cytosol can be catalyzed by acetyl-CoA carboxylase 1 to form malonyl-CoA, which inhibits the action of carnitine O-palmitoyltransferase 1, thereby preventing (9E,12Z)-10-nitrooctadeca-9,12-dienoylcarnitine from forming and thereby preventing it from being transported into the mitochondria.

Reactions among these elements:
1. Malonyl-CoA => Acetyl-CoA + Carbon dioxide; catalyst: Malonyl-CoA decarboxylase, mitochondrial (MLYCD)
2. Acetyl-CoA + L-Carnitine <=> L-Acetylcarnitine + Coenzyme A; catalyst: Carnitine O-acetyltransferase (CRAT)
3. L-Acetylcarnitine + L-Carnitine => Acetyl-CoA + Coenzyme A; catalyst: Carnitine O-acetyltransferase (CRAT)
4. Acetyl-CoA => Malonyl-CoA; catalyst: Acetyl-CoA carboxylase 1 (ACACA)

Proteins:
Carnitine O-palmitoyltransferase 1, liver isoform (CPT1A, P50416); Long-chain fatty acid transport protein 1 (SLC27A1, Q6PCB7); Mitochondrial carnitine/acylcarnitine carrier protein (SLC25A20, O43772); Long-chain-fatty-acid--CoA ligase 1 (ACSL1, P33121); Acetyl-CoA carboxylase 1 (ACACA, Q13085); Malonyl-CoA decarboxylase, mitochondrial (MLYCD, O95822); Carnitine O-palmitoyltransferase 2, mitochondrial (CPT2, P23786); Carnitine O-acetyltransferase (CRAT, P43155); Transporter

Genes in the diagram:
SLC22A5

Compounds and other labels in the diagram:
Acetyl-CoA; Adenosine monophosphate; Adenosine triphosphate; Biotin; Carbon dioxide; Coenzyme A; Fatty Acids; L-Acetylcarnitine; L-Carnitine; Magnesium; Malonyl-CoA; Manganese; Pyrophosphate

References:
PMID 1607358, PMID 8584017, PMID 14702039, PMID 12189492, PMID 7892212